Cysteine Metabolism in Caenibacillus caldisaponilyticus B157
Subsystem of EMBL GEMs Caenibacillus caldisaponilyticus B157, a genome-scale metabolic model of Caenibacillus caldisaponilyticus B157. It holds 13 reactions and 13 genes.
The model file names no subsystems; reactions are grouped by the subsystem or pathway that their identifiers have in BiGG, VMH, KEGG or MetaCyc, so a group may be only a fragment of its pathway.

1. Alanyl aminopeptidase (cys-gly) (AMPTASECG), EC 3.4.13.18
   Cys-Gly + H2O => L-Cysteine + Glycine  (cytosol)
   Genes: WP_077614683.1 or WP_077616697.1

2. Cysteine synthase  Thiosulfate (AHSERL4), EC 2.5.1.47, 2.5.1.49, 4.2.99.8
   O-Acetyl-L-serine + Reduced thioredoxin + Thiosulfate <=> Acetate + L-Cysteine + H+ + Sulfite + Oxidized thioredoxin  (cytosol)
   Genes: WP_077614745.1

3. Cysteine Desulfhydrase (CYSDS), EC 4.4.1.8
   L-Cysteine + H2O => Hydrogen sulfide + Ammonium + Pyruvate  (cytosol)
   Genes: WP_077614248.1

4. Cysteine synthase (CYSS), EC 2.5.1.65
   O-Acetyl-L-serine + Hydrogen sulfide => Acetate + L-Cysteine + H+  (cytosol)
   Genes: WP_077614745.1 or WP_077615257.1

5. Cysteine desulfurase (CYSDSF)
   L-Cysteine => L-Alanine + Sulfur  (cytosol)
   Genes: WP_077614683.1

6. Cysteine transaminase (CYSTA), EC 2.6.1.3
   2-Oxoglutarate + L-Cysteine <=> L-Glutamate + Mercaptopyruvate  (cytosol)
   Genes: WP_077615843.1

7. Cysteine synthase (CYSS_2), EC 2.5.1.47, 2.5.1.65
   O-Acetyl-L-serine + Hydrogen sulfide => Acetate + L-Cysteine  (cytosol)
   Genes: WP_077614745.1

8. Sulfate adenyltransferase (SADT2), EC 2.7.7.4
   ATP + GTP + H2O + Sulfate => Adenosine 5'-phosphosulfate + GDP + Phosphate + Diphosphate  (cytosol)
   Genes: WP_077616511.1

9. Adenylyl-sulfate kinase (ADSK), EC 2.7.1.25
   Adenosine 5'-phosphosulfate + ATP => ADP + H+ + 3'-Phosphoadenylyl sulfate  (cytosol)
   Genes: WP_077615419.1

10. Phosphoadenylyl-sulfate reductase (thioredoxin) (PAPSR), EC 1.8.4.8
   3'-Phosphoadenylyl sulfate + Reduced thioredoxin => 2 H+ + Adenosine 3',5'-bisphosphate + Sulfite + Oxidized thioredoxin  (cytosol)
   Genes: WP_077615475.1

11. 3',5'-bisphosphate nucleotidase (BPNT), EC 3.1.3.7
   H2O + Adenosine 3',5'-bisphosphate => AMP + Phosphate  (cytosol)

12. Serine O-acetyltransferase (SERAT), EC 2.3.1.30
   Acetyl-CoA + L-Serine <=> O-Acetyl-L-serine + CoA  (cytosol)
   Genes: WP_077614811.1 or WP_077615904.1 or WP_077616674.1

13. O-acetyl-L-serine sulfhydrylase (SLCYSS), EC 2.5.1.47
   O-Acetyl-L-serine + Thiosulfate => Acetate + S-Sulfo-L-cysteine  (cytosol)
   Genes: WP_077614248.1 or WP_077614745.1 or WP_077615079.1

Genes: WP_077615419.1, WP_077614745.1, WP_077614683.1, WP_077616697.1, WP_077614248.1, WP_077615257.1, WP_077615843.1, WP_077615475.1, WP_077616511.1, WP_077614811.1, WP_077615904.1, WP_077616674.1, WP_077615079.1